Riboflavin biosynthesis in Metallosphaera yellowstonensis MK1

Class: Cofactor biosynthesis. Proteins placed by automatic annotation (unreviewed entries).

Sub-pathway: riboflavin from 2-hydroxy-3-oxobutyl phosphate and 5-amino-6-(D-ribitylamino)uracil
Step 1 of 2: 6,7-dimethyl-8-ribityllumazine synthase (EC 2.5.1.78). Genes: ribH (MetMK1DRAFT_00009080, H2C2D5)
  (2S)-2-hydroxy-3-oxobutyl phosphate + 5-amino-6-(D-ribitylamino)uracil = 6,7-dimethyl-8-(1-D-ribityl)lumazine + phosphate + 2 H2O + H(+) [RHEA:26152]
Step 2 of 2: riboflavin synthase (EC 2.5.1.9). Genes: MetMK1DRAFT_00009090 (H2C2D6)
  2 6,7-dimethyl-8-(1-D-ribityl)lumazine + H(+) = 5-amino-6-(D-ribitylamino)uracil + riboflavin [RHEA:20772]

Not placed at a step:
Other members. Genes: MetMK1DRAFT_00009100 (H2C2D7)
